MapMan bin: Vesicle trafficking > post-Golgi trafficking > clathrin coated vesicle (CCV) machinery > TPLATE cargo co-adaptor complex > component TPLATE
Species: Punica granatum
Database: MapMan bin assignment (PLAZA 5.0)
Identifier: 22.3.1.7.1
Parent bin: Vesicle trafficking > post-Golgi trafficking > clathrin coated vesicle (CCV) machinery > TPLATE cargo co-adaptor complex

Genes assigned to this bin (1):
- PGR142G3743
